Organism: Bradyrhizobium nanningense. Proteins placed by automatic annotation (unreviewed entries).

Sub-pathway: acetoacetate and fumarate from L-phenylalanine
Step 4 of 6: homogentisate 1,2-dioxygenase (EC 1.13.11.5). Genes: hmgA (XH99_10565, A0A4Q0S8S3)
  homogentisate + O2 = 4-maleylacetoacetate + H(+) [RHEA:15449]

Not placed at a step:
Other members. Genes: XH99_10560 (A0A4Q0S6T3)

Pathway: L-phenylalanine degradation (amino-acid degradation) in Bradyrhizobium nanningense.
